One subsystem of AGORA2 Lactobacillus rodentium DSM 24759, a genome-scale metabolic model of Lactobacillus rodentium DSM 24759, version 2.01: 4 reactions and 4 genes.
Reactions are grouped by the subsystem they have in other AGORA2 strains.

- 4-Amino-5-hydroxymethyl-2-methylpyrimidine + ATP -> 4-Amino-2-methyl-5-phosphomethylpyrimidine + ADP + H+ in the cytoplasm. hydroxymethylpyrimidine kinase (ATP) (EC 2.7.1.49), encoded by Lactobacillus_rodentium_DSM_24759__.RAST.CDS.1273.
- 4-Amino-2-methyl-5-phosphomethylpyrimidine + ATP -> 2-Methyl-4-amino-5-hydroxymethylpyrimidine diphosphate + ADP in the cytoplasm. phosphomethylpyrimidine kinase (EC 2.7.4.7), encoded by Lactobacillus_rodentium_DSM_24759__.RAST.CDS.1273.
- ATP + L-cysteine + 1-deoxy-D-xylulose 5-phosphate + L-tyrosine -> 4-Hydroxy-benzyl alcohol + 4-Methyl-5-(2-phosphoethyl)-thiazole + L-alanine + AMP + CO2 + H2O + H+ + Diphosphate in the cytoplasm. thiazole phosphate synthesis, encoded by unknown genes and (Lactobacillus_rodentium_DSM_24759__.RAST.CDS.550 or Lactobacillus_rodentium_DSM_24759__.RAST.CDS.597).
- ATP + Thiamin -> AMP + H+ + Thiamine diphosphate in the cytoplasm. Thiamin Pyrophosphokinase (Ec 2.7.6.2), encoded by Lactobacillus_rodentium_DSM_24759__.RAST.CDS.293.

Genes: Lactobacillus_rodentium_DSM_24759__.RAST.CDS.1273, Lactobacillus_rodentium_DSM_24759__.RAST.CDS.550, Lactobacillus_rodentium_DSM_24759__.RAST.CDS.597, Lactobacillus_rodentium_DSM_24759__.RAST.CDS.293

Subsystem: Thiamine metabolism